Valine, leucine and isoleucine degradation - Siccibacter colletis
KEGG pathway scol00280
Organism: Siccibacter colletis (Prokaryotes > Bacteria > Enterobacteria > Siccibacter)
Genes are placed on KEGG's reference pathway by orthology. The organism may not use every step.
Class: Metabolism > Amino acid metabolism

[Reactions]
  L-Leucine <=> 4-Methyl-2-oxopentanoate. L-Leucine + 2-Oxoglutarate <=> 4-Methyl-2-oxopentanoate + L-Glutamate (R01090, EC 2.6.1.42). Catalysed by branched-chain amino acid aminotransferase: KFZ77_19130.
  Enzyme N6-(dihydrolipoyl)lysine => Enzyme N6-(lipoyl)lysine. Enzyme N6-(dihydrolipoyl)lysine + NAD+ <=> Enzyme N6-(lipoyl)lysine + NADH + H+ (R07618, EC 1.8.1.4). Catalysed by dihydrolipoyl dehydrogenase: lpdA (KFZ77_03635).
  2-Methylbut-2-enoyl-CoA => (2S,3S)-3-Hydroxy-2-methylbutanoyl-CoA. (2S,3S)-3-Hydroxy-2-methylbutanoyl-CoA <=> 2-Methylbut-2-enoyl-CoA + H2O (R04204, EC 4.2.1.17). Catalysed by 3-hydroxyacyl-CoA dehydrogenase / enoyl-CoA hydratase / 3-hydroxybutyryl-CoA epimerase: fadJ (KFZ77_13790); 3-hydroxyacyl-CoA dehydrogenase / enoyl-CoA hydratase / 3-hydroxybutyryl-CoA epimerase / enoyl-CoA isomerase: fadB (KFZ77_18750).
  (2S,3S)-3-Hydroxy-2-methylbutanoyl-CoA <=> 2-Methylacetoacetyl-CoA. (2S,3S)-3-Hydroxy-2-methylbutanoyl-CoA + NAD+ <=> 2-Methylacetoacetyl-CoA + NADH + H+ (R04203, EC 1.1.1.35). Catalysed by 3-hydroxyacyl-CoA dehydrogenase / enoyl-CoA hydratase / 3-hydroxybutyryl-CoA epimerase: fadJ; 3-hydroxyacyl-CoA dehydrogenase / enoyl-CoA hydratase / 3-hydroxybutyryl-CoA epimerase / enoyl-CoA isomerase: fadB.
  2-Methylacetoacetyl-CoA => Propanoyl-CoA + Acetyl-CoA. Propanoyl-CoA + Acetyl-CoA <=> CoA + 2-Methylacetoacetyl-CoA (R00927, EC 2.3.1.16). Catalysed by acetyl-CoA acyltransferase: fadI (KFZ77_13795), fadA (KFZ77_18755).
  Acetyl-CoA <=> Acetoacetyl-CoA. 2 Acetyl-CoA <=> CoA + Acetoacetyl-CoA (R00238, EC 2.3.1.16). Catalysed by acetyl-CoA acyltransferase: fadI, fadA.
  2-Methylprop-2-enoyl-CoA => (S)-3-Hydroxyisobutyryl-CoA. 2-Methylprop-2-enoyl-CoA + H2O <=> (S)-3-Hydroxyisobutyryl-CoA (R04224, EC 4.2.1.17). Catalysed by 3-hydroxyacyl-CoA dehydrogenase / enoyl-CoA hydratase / 3-hydroxybutyryl-CoA epimerase: fadJ; 3-hydroxyacyl-CoA dehydrogenase / enoyl-CoA hydratase / 3-hydroxybutyryl-CoA epimerase / enoyl-CoA isomerase: fadB.
  3-Methylcrotonyl-CoA <=> 3-Hydroxyisovaleryl-CoA. 3-Hydroxyisovaleryl-CoA <=> 3-Methylcrotonyl-CoA + H2O (R04137, EC 4.2.1.17). Catalysed by 3-hydroxyacyl-CoA dehydrogenase / enoyl-CoA hydratase / 3-hydroxybutyryl-CoA epimerase: fadJ; 3-hydroxyacyl-CoA dehydrogenase / enoyl-CoA hydratase / 3-hydroxybutyryl-CoA epimerase / enoyl-CoA isomerase: fadB.
  L-Valine <=> 3-Methyl-2-oxobutanoic acid. L-Valine + 2-Oxoglutarate <=> 3-Methyl-2-oxobutanoic acid + L-Glutamate (R01214, EC 2.6.1.42). Catalysed by branched-chain amino acid aminotransferase: KFZ77_19130.
  L-Isoleucine <=> (S)-3-Methyl-2-oxopentanoic acid. L-Isoleucine + 2-Oxoglutarate <=> (S)-3-Methyl-2-oxopentanoic acid + L-Glutamate (R02199, EC 2.6.1.42). Catalysed by branched-chain amino acid aminotransferase: KFZ77_19130.
  L-3-Aminoisobutanoate <=> (S)-Methylmalonate semialdehyde. L-3-Aminoisobutanoate + 2-Oxoglutarate <=> (S)-Methylmalonate semialdehyde + L-Glutamate (R04188, EC 2.6.1.22). Catalysed by 4-aminobutyrate aminotransferase / (S)-3-amino-2-methylpropionate transaminase / 5-aminovalerate transaminase: gabT (KFZ77_12605).
